Citrate cycle (TCA cycle) in unclassified Coprococcus (metagenomic species pangenome msp_0989)
Subsystem of Gut microbiome atlas model msp_0989, a genome-scale metabolic model of unclassified Coprococcus (metagenomic species pangenome msp_0989). It holds 14 reactions.
The model file names no subsystems; reactions are grouped by the subsystem or pathway that their identifiers have in BiGG, VMH, KEGG or MetaCyc, so a group may be only a fragment of its pathway.

- H+ + Oxalosuccinate → CO2 + 2-Oxoglutarate in the cytosol. Oxalosuccinate:NADP+ oxidoreductase (decarboxylating) (EC 1.1.1.42), no gene assigned.
- 2-Oxoglutarate + TPP + H+ → CO2 + 3-Carboxy-1-hydroxypropyl-ThPP in the cytosol. 2-Oxoglutarate:Thiamin diphosphate 2-oxidoreductase(decarboxylating (EC 1.2.4.2), no gene assigned.
- Lipoamide + 3-Carboxy-1-hydroxypropyl-ThPP → TPP + S-Succinyldihydrolipoamide in the cytosol. 3-Carboxy-1-hydroxypropyl-ThPP:lipoamde (EC 1.2.4.2), no gene assigned.
- Succinyl-CoA + Dihydrolipoamide ⇌ CoA + S-Succinyldihydrolipoamide in the cytosol. succinyl-CoA:enzyme N6-(dihydrolipoyl)lysine S-succinyltransferase (EC 2.3.1.61), no gene assigned.
- CoA + 2-Oxoglutarate + 2 Oxidizedferredoxin → CO2 + 2 H+ + Succinyl-CoA + 2 Reducedferredoxin in the cytosol. 2-oxoglutarate:ferredoxin oxidoreductase (decarboxylating) (EC 1.2.7.3), no gene assigned.
- ATP + CoA + Succinate ⇌ ADP + Phosphate + Succinyl-CoA in the cytosol. Succinate:CoA ligase (ADP-forming) (EC 6.2.1.4, 6.2.1.5), no gene assigned.
- ATP + Pyruvate + H2CO3 ⇌ ADP + Phosphate + Oxaloacetate + H+ in the cytosol. Pyruvate:carbon-dioxide ligase (ADP-forming) (EC 6.4.1.1), no gene assigned.
- H2O + Acetyl-CoA + Oxaloacetate → CoA + H+ + Citrate in the cytosol. Citrate oxaloacetate-lyase ((pro-3S)-CH2COO- -> acetyl-CoA) (EC 2.3.3.1, 2.3.3.3, 4.1.3.7), no gene assigned.
- Citrate ⇌ H2O + cis-Aconitate in the cytosol. citrate hydro-lyase (EC 4.2.1.3, 4.2.1.4), no gene assigned.
- Isocitrate ⇌ H2O + cis-Aconitate in the cytosol. isocitrate hydro-lyase (EC 4.2.1.3), no gene assigned.
- L-Malate ⇌ H2O + Fumarate in the cytosol. (S)-Malate hydro-lyase (EC 4.2.1.2), no gene assigned.
- Succinate + Q ⇌ Fumarate + QH2 in the cytosol. Succinate:ubiquinone oxidoreductase (EC 1.3.5.1), no gene assigned.
- NADPH + H+ + Oxalosuccinate → NADP + Isocitrate in the cytosol. Isocitrate:NADP+ oxidoreductase (decarboxylating) (EC 1.1.1.42), no gene assigned.
- NAD + Isocitrate → NADH + CO2 + 2-Oxoglutarate in the cytosol. Isocitrate:NAD+ oxidoreductase (decarboxylating) (EC 1.1.1.41, 1.1.1.286), no gene assigned.